Phytohormone action > auxin > perception and signal transduction
Trifolium pratense, MapMan bin assignment (PLAZA 5.0)

Identifier: 11.2.2
Parent bin: Phytohormone action > auxin
Child terms with annotated genes: Phytohormone action > auxin > perception and signal transduction > substrate adaptor of SCF ubiquitin ligase (TIR1/AFB) (5); Phytohormone action > auxin > perception and signal transduction > transcriptional repressor (IAA/AUX) (28); Phytohormone action > auxin > perception and signal transduction > transcriptional co-repressor (TPL/TPR) (5); Phytohormone action > auxin > perception and signal transduction > signal mediator (ARF7/ARF19) (3)

Phytohormone action > auxin > perception and signal transduction > substrate adaptor of SCF ubiquitin ligase (TIR1/AFB) (5):
TPR.G5747 TPR.G25685 TPR.G4679 TPR.G16918 TPR.G26035

Phytohormone action > auxin > perception and signal transduction > transcriptional repressor (IAA/AUX) (28):
- TPR.G22482
- TPR.G23467
- TPR.G28140
- TPR.G39645
- TPR.G27505
- TPR.G6600
- TPR.G39955
- TPR.G4942
- TPR.G3039
- TPR.G5371
- TPR.G15036
- TPR.G35428
- TPR.G26476
- TPR.G2893
- TPR.G20850
- TPR.G3144
- TPR.G8381
- TPR.G35729
- TPR.G12893
- TPR.G15266
- TPR.G26187
- TPR.G27066
- TPR.G37237
- TPR.G5715
- TPR.G12711
- TPR.G35727
- TPR.G24181
- TPR.G22128

Phytohormone action > auxin > perception and signal transduction > transcriptional co-repressor (TPL/TPR) (5):
TPR.G26470, TPR.G37293, TPR.G1654, TPR.G22777, TPR.G38602

Phytohormone action > auxin > perception and signal transduction > signal mediator (ARF7/ARF19) (3):
- TPR.G12710
- TPR.G28498
- TPR.G25463
